Spermidine biosynthesis in Leptospira gomenensis

Class: Amine and polyamine biosynthesis. Proteins placed by automatic annotation (unreviewed entries).

Sub-pathway: spermidine from putrescine
Step 1 of 1: spermidine synthase (EC 2.5.1.16). Genes: speE (EHQ17_11155, A0A5F1YB50), speE (EHQ17_01380, A0A5F1YF82)
  S-adenosyl 3-(methylsulfanyl)propylamine + putrescine = S-methyl-5'-thioadenosine + spermidine + H(+) [RHEA:12721]
